Histidine metabolism in Trypanosoma cruzi (strain CL Brener)
Subsystem of Path2Models BMID000000141095, a genome-scale metabolic model of Trypanosoma cruzi (strain CL Brener). It holds 6 reactions and 8 genes.
The model assigns no subsystems; reactions are grouped by the KEGG pathway of their KEGG reaction, so a group may be only a fragment of its pathway. Arrows are two-way because the pipeline did not curate directions.

- H(+) + 4-Imidazolone-5-propanoate <=> H(+) + H2O + trans-urocanate in the intracellular. 4,5-Dihydro-4-oxo-5-imidazolepropanoate hydro-lyase (EC 4.2.1.49), encoded by 504045_110. KEGG R02914.
- NH4(+) + trans-urocanate <=> L-histidine zwitterion in the intracellular. L-histidine ammonia-lyase (urocanate-forming) (EC 4.3.1.3), encoded by 506247_220. KEGG R01168.
- H(+) + S-adenosyl-L-homocysteine + N(pros)-methyl-L-histidine <=> L-histidine zwitterion + S-adenosyl-L-methionine in the intracellular. S-adenosyl-L-methionine:L-histidine N-methyltransferase (EC 2.1.1.-), encoded by 504003_70 or 510515_130. KEGG R01159.
- 2 H(+) + NADH(2-) + imidazole-4-acetate <=> imidazole-4-acetaldehyde + H2O + NAD(+) in the intracellular. Imidazole acetaldehyde:NAD+ oxidoreductase (EC 1.2.1.3), encoded by 507023_120 or 511751_120. KEGG R04065.
- H2O + N-formimidoyl-L-glutamate(1-) <=> formamide + L-glutamate in the intracellular. N-Formimino-L-glutamate formiminohydrolase (EC 3.5.3.8), encoded by 507031_90 or 507963_20. KEGG R02285.
- L-glutamate + 5-formimidoyltetrahydrofolate(2-) <=> N-formimidoyl-L-glutamate(1-) + (6S)-5,6,7,8-tetrahydrofolate in the intracellular. 5-Formiminotetrahydrofolate:L-glutamate N-formiminotransferase (EC 2.1.2.5, 4.3.1.4), encoded by 507031_90 or 507963_20. KEGG R02287.